Polypeptide chain elongation in Streptomyces aurantiacus

Class: Protein biosynthesis. Proteins placed by automatic annotation (unreviewed entries).

Other members. Genes: efp (GCM10017557_68330, A0A7G1PD25)
